A KEGG organism pathway
Organism: Litchfieldia suaedae (Prokaryotes > Bacteria > Bacilli > Litchfieldia)
Derived from the reference map by orthology, which does not show that the pathway is active here.

Reaction sequence 1:
1) 5-Phospho-alpha-D-ribose 1-diphosphate <=> 1-(5-Phospho-D-ribosyl)-ATP. 1-(5-Phospho-D-ribosyl)-ATP + Diphosphate <=> ATP + 5-Phospho-alpha-D-ribose 1-diphosphate (R01071, EC 2.4.2.17). Catalysed by ATP phosphoribosyltransferase: IM538_20905.
2) 1-(5-Phospho-D-ribosyl)-ATP => Phosphoribosyl-AMP. 1-(5-Phospho-D-ribosyl)-ATP + H2O <=> Phosphoribosyl-AMP + Diphosphate (R04035, EC 3.6.1.31). Catalysed by phosphoribosyl-AMP cyclohydrolase / phosphoribosyl-ATP pyrophosphohydrolase: IM538_20875.
3) Phosphoribosyl-AMP => 5-(5-Phospho-D-ribosylaminoformimino)-1-(5-phosphoribosyl)-imidazole-4-carboxamide. Phosphoribosyl-AMP + H2O <=> 5-(5-Phospho-D-ribosylaminoformimino)-1-(5-phosphoribosyl)-imidazole-4-carboxamide (R04037, EC 3.5.4.19). Catalysed by phosphoribosyl-AMP cyclohydrolase / phosphoribosyl-ATP pyrophosphohydrolase: IM538_20875.
4) 5-(5-Phospho-D-ribosylaminoformimino)-1-(5-phosphoribosyl)-imidazole-4-carboxamide <=> N-(5'-Phospho-D-1'-ribulosylformimino)-5-amino-1-(5''-phospho-D-ribosyl)-4-imidazolecarboxamide (R04640, EC 5.3.1.16). Catalysed by phosphoribosylformimino-5-aminoimidazole carboxamide ribotide isomerase: hisA (IM538_20885).
5) N-(5'-Phospho-D-1'-ribulosylformimino)-5-amino-1-(5''-phospho-D-ribosyl)-4-imidazolecarboxamide => D-erythro-1-(Imidazol-4-yl)glycerol 3-phosphate. N-(5'-Phospho-D-1'-ribulosylformimino)-5-amino-1-(5''-phospho-D-ribosyl)-4-imidazolecarboxamide + L-Glutamine <=> D-erythro-1-(Imidazol-4-yl)glycerol 3-phosphate + 1-(5'-Phosphoribosyl)-5-amino-4-imidazolecarboxamide + L-Glutamate (R04558, EC 4.3.2.10). Catalysed by imidazole glycerol-phosphate synthase subunit HisF: hisF (IM538_20880); imidazole glycerol-phosphate synthase subunit HisH: hisH (IM538_20890).
6) D-erythro-1-(Imidazol-4-yl)glycerol 3-phosphate => 3-(Imidazol-4-yl)-2-oxopropyl phosphate. D-erythro-1-(Imidazol-4-yl)glycerol 3-phosphate <=> 3-(Imidazol-4-yl)-2-oxopropyl phosphate + H2O (R03457, EC 4.2.1.19). Catalysed by imidazoleglycerol-phosphate dehydratase: hisB (IM538_20895).
7) 3-(Imidazol-4-yl)-2-oxopropyl phosphate <=> L-Histidinol phosphate. L-Histidinol phosphate + 2-Oxoglutarate <=> 3-(Imidazol-4-yl)-2-oxopropyl phosphate + L-Glutamate (R03243, EC 2.6.1.9). Catalysed by histidinol-phosphate aminotransferase: IM538_12480, IM538_15710.
8) L-Histidinol phosphate => L-Histidinol. L-Histidinol phosphate + H2O <=> L-Histidinol + Orthophosphate (R03013, EC 3.1.3.15). Catalysed by histidinol-phosphatase (PHP family): IM538_15965, IM538_21910.
9) L-Histidinol => L-Histidinal. L-Histidinol + NAD+ <=> L-Histidinal + NADH + H+ (R03012, EC 1.1.1.23). Catalysed by histidinol dehydrogenase: hisD (IM538_20900).
10) L-Histidinal => L-Histidine. L-Histidinal + H2O + NAD+ <=> L-Histidine + NADH + H+ (R01163, EC 1.1.1.23). Catalysed by histidinol dehydrogenase: hisD.

Reaction sequence 2 (genes listed for only part of it):
1) L-Histidine => Urocanate. L-Histidine <=> Urocanate + Ammonia (R01168, EC 4.3.1.3). Catalysed by histidine ammonia-lyase: hutH (IM538_12735).
2) Urocanate => 4-Imidazolone-5-propanoate. 4-Imidazolone-5-propanoate <=> Urocanate + H2O (R02914, EC 4.2.1.49). Catalysed by urocanate hydratase: hutU (IM538_12760).
3) 4-Imidazolone-5-propanoate => N-Formimino-L-glutamate. 4-Imidazolone-5-propanoate + H2O <=> N-Formimino-L-glutamate (R02288, EC 3.5.2.7). Catalysed by imidazolonepropionase: IM538_12755.
4) N-Formimino-L-glutamate => N-Formyl-L-glutamate. Reaction R02286. No gene is listed for this step.
5) N-Formyl-L-glutamate => L-Glutamate. Reaction R00525. No gene is listed for this step.
- Alternative to steps 4-5: N-Formimino-L-glutamate => L-Glutamate. N-Formimino-L-glutamate + H2O <=> L-Glutamate + Formamide (R02285, EC 3.5.3.8). Catalysed by formiminoglutamase: IM538_12750.

Further reactions:
- Imidazole-4-acetaldehyde => Imidazole-4-acetate. Imidazole-4-acetaldehyde + NAD+ + H2O <=> Imidazole-4-acetate + NADH + H+ (R04065, EC 1.2.1.3). Catalysed by aldehyde dehydrogenase (NAD+): IM538_02505, IM538_12555, IM538_13640.

Name of this pathway: Histidine metabolism - Litchfieldia suaedae
KEGG pathway csua00340
Class: Metabolism > Amino acid metabolism

Modules complete in this genome:
- Histidine biosynthesis, PRPP => histidine (M00026)
- Histidine degradation, histidine => N-formiminoglutamate => glutamate (M00045)
